Organism: Zasmidium cellare ATCC 36951. Proteins placed by automatic annotation (unreviewed entries).

Sub-pathway: S-adenosyl-L-methionine from L-methionine
Step 1 of 1: methionine adenosyltransferase (EC 2.5.1.6). Genes: M409DRAFT_59866 (A0A6A6C168)
  L-methionine + ATP + H2O = S-adenosyl-L-methionine + phosphate + diphosphate [RHEA:21080]

Pathway: S-adenosyl-L-methionine biosynthesis (amino-acid biosynthesis) in Zasmidium cellare ATCC 36951.
